# Chloroalkane and chloroalkene degradation - Neisseria meningitidis M01-240355 (serogroup B)
KEGG pathway nms00625
Organism: Neisseria meningitidis M01-240355 (serogroup B) (Prokaryotes > Bacteria > Betaproteobacteria > Neisseria)
Derived from the reference map by orthology, which does not show that the pathway is active here.
Class: Metabolism > Xenobiotics biodegradation and metabolism

Reactions
  trans-3-Chloro-2-propene-1-ol => trans-3-Chloroallyl aldehyde. trans-3-Chloro-2-propene-1-ol + NAD+ <=> trans-3-Chloroallyl aldehyde + NADH + H+ (R05233, EC 1.1.1.1). Catalysed by S-(hydroxymethyl)glutathione dehydrogenase / alcohol dehydrogenase: NMBM01240355_1244; alcohol dehydrogenase, propanol-preferring: NMBM01240355_0544.
  cis-3-Chloro-2-propene-1-ol => cis-3-Chloroallyl aldehyde. cis-3-Chloro-2-propene-1-ol + NAD+ <=> cis-3-Chloroallyl aldehyde + NADH + H+ (R05234, EC 1.1.1.1). Catalysed by S-(hydroxymethyl)glutathione dehydrogenase / alcohol dehydrogenase: NMBM01240355_1244; alcohol dehydrogenase, propanol-preferring: NMBM01240355_0544.
